# Ascorbate and aldarate metabolism - Blautia parvula
KEGG pathway blar00053
Organism: Blautia parvula (Prokaryotes > Bacteria > Clostridia > Blautia)
Projected from a reference pathway through KEGG orthologs, so not all of it need apply to this organism.
Class: Metabolism > Carbohydrate metabolism

## Ascorbate degradation, ascorbate => D-xylulose-5P (module M00550, partly present)
(1) Ascorbate => L-Ascorbate 6-phosphate. Reaction R07671. No gene is listed for this step.
(2) L-Ascorbate 6-phosphate => 3-Dehydro-L-gulonate 6-phosphate. L-Ascorbate 6-phosphate + H2O <=> 3-Dehydro-L-gulonate 6-phosphate (R07677, EC 3.1.1.-). Catalysed by L-ascorbate 6-phosphate lactonase: ulaG (LC508_27605).
(3) 3-Dehydro-L-gulonate 6-phosphate => L-Xylulose 5-phosphate. Reaction R07125. No gene is listed for this step.
(4) L-Xylulose 5-phosphate => L-Ribulose 5-phosphate. L-Ribulose 5-phosphate <=> L-Xylulose 5-phosphate (R03244, EC 5.1.3.22). Catalysed by L-ribulose-5-phosphate 3-epimerase: LC508_27555.
(5) L-Ribulose 5-phosphate <=> D-Xylulose 5-phosphate (R05850, EC 5.1.3.4). Catalysed by L-ribulose-5-phosphate 4-epimerase: LC508_10415, araD (LC508_21025).

## Further reactions
- UDP-glucose => UDP-glucuronate. UDP-glucose + H2O + 2 NAD+ <=> UDP-glucuronate + 2 NADH + 2 H+ (R00286, EC 1.1.1.22). Catalysed by UDPglucose 6-dehydrogenase: LC508_15855.
- D-Glucuronate <=> L-Gulonate. L-Gulonate + NADP+ <=> D-Glucuronate + NADPH + H+ (R01481, EC 1.1.1.2). Catalysed by alcohol dehydrogenase (NADP+): LC508_15215.
- D-Glucuronolactone <=> D-Glucarate. D-Glucuronolactone + NAD+ + 2 H2O <=> D-Glucarate + NADH + H+ (R02957, EC 1.2.1.3). Catalysed by aldehyde dehydrogenase (NAD+): LC508_07505.
- 2,5-Dioxopentanoate <=> 2-Oxoglutarate. 2,5-Dioxopentanoate + NADP+ + H2O <=> 2-Oxoglutarate + NADPH + H+ (R00264, EC 1.2.1.3). Catalysed by aldehyde dehydrogenase (NAD+): LC508_07505.
